Organism: Aureibaculum algae. Proteins placed by automatic annotation (unreviewed entries).

Sub-pathway: L-glutamate 5-semialdehyde from L-glutamate
Step 1 of 2: glutamate 5-kinase (EC 2.7.2.11). Genes: proB (FF125_09995, A0A5B7TV35), proB (FF125_17850, A0A5B7TY65)
  L-glutamate + ATP = L-glutamyl 5-phosphate + ADP [RHEA:14877]
Step 2 of 2: glutamate-5-semialdehyde dehydrogenase (EC 1.2.1.41). Genes: proA (FF125_10000, A0A5B7TR76), proA (FF125_17855, A0A5B7TZV2)
  L-glutamate 5-semialdehyde + phosphate + NADP(+) = L-glutamyl 5-phosphate + NADPH + H(+) [RHEA:19541]

Sub-pathway: L-proline from L-glutamate 5-semialdehyde
Step 1 of 1: pyrroline-5-carboxylate reductase (EC 1.5.1.2). Genes: proC (FF125_09990, A0A5B7TUE2), proC (FF125_17865, A0A5B7TY04)
  L-proline + NAD(+) = (S)-1-pyrroline-5-carboxylate + NADH + 2 H(+) [RHEA:14105]
  L-proline + NADP(+) = (S)-1-pyrroline-5-carboxylate + NADPH + 2 H(+) [RHEA:14109]

Not placed at a step:
Other members. Genes: rocD (FF125_13150, A0A5B7TSZ4)

Pathway: L-proline biosynthesis (amino-acid biosynthesis) in Aureibaculum algae.
